S-adenosyl-L-methionine biosynthesis in Leptospira ryugenii

Class: Amino-acid biosynthesis. Proteins placed by automatic annotation (unreviewed entries).

Sub-pathway: S-adenosyl-L-methionine from L-methionine
Step 1 of 1: methionine adenosyltransferase (EC 2.5.1.6). Genes: metK (LPTSP4_32730, A0A2P2E4C5)
  L-methionine + ATP + H2O = S-adenosyl-L-methionine + phosphate + diphosphate [RHEA:21080]
